# AA21G00391 targets

Organism: Aethionema arabicum
Source: PlantRegMap
Method: promoter motif matches that lie in conserved elements or pass the FunTFBS conservation filter

Targets with a functional binding site (FunTFBS) (21):
AA11G00071 AA123G00017 AA17G00058 AA18G00131 AA27G00069 AA29G00068 AA2G00167 AA30G00191 AA3165G00003 AA31G00476 AA31G00594 AA31G00747 AA32G00533 AA396G00005 AA40G00484 AA53G00523 AA53G01366 AA53G01377 AA54G00264 AA60G00207 AA61G00065

Targets with a motif in a conserved element (94):
AA102G00272, AA102G00288, AA103G00021, AA109G00024, AA11G00112, AA12G00085, AA135G00004, AA14G00046, AA14G00080, AA15G00046, AA17G00081, AA198G00016, AA1G00076, AA1G00104, AA1G00127, AA217G00003, AA21G00395, AA22G00039, AA24G00053, AA25G00066, AA26G00280, AA26G00430, AA26G00435, AA26G00499, AA26G00639,
AA26G00690, AA26G00708, AA26G00717, AA26G00719, AA26G00744, AA287G00004, AA29G00195, AA2G00022, AA2G00027, AA31G00272, AA31G00499, AA31G00532, AA31G00769, AA32G00316, AA32G00347, AA32G00443, AA32G00477, AA32G00587, AA32G00633, AA32G00845, AA32G01024, AA32G01219, AA33G00060, AA36G00024, AA39G00482,
AA39G00583, AA3G00036, AA3G00275, AA403G00008, AA40G00141, AA40G00623, AA44G00021, AA44G00070, AA44G00163, AA44G00732, AA46G00013, AA46G00045, AA4G00072, AA4G00167, AA4G00252, AA528G00001, AA53G00259, AA53G00290, AA53G00925, AA53G01129, AA53G01251, AA53G01320, AA54G00186, AA54G00187, AA57G00188,
AA57G00389, AA57G00466, AA58G00009, AA5G00176, AA60G00020, AA60G00141, AA61G00097, AA61G00099, AA61G00189, AA61G00305, AA63G00051, AA65G00112, AA6G00014, AA6G00126, AA6G00298, AA7G00144, AA84G00008, AA8G00068, AA8G00181
